Organism: Aristophania vespae. Proteins placed by automatic annotation (unreviewed entries).

Sub-pathway: IMP from 5-formamido-1-(5-phospho-D-ribosyl)imidazole-4-carboxamide
Step 1 of 1: IMP cyclohydrolase (EC 3.5.4.10); phosphoribosylaminoimidazolecarboxamide formyltransferase (EC 2.1.2.3). Genes: purH (GT348_06450, A0A6P1NEH6)
  IMP + H2O = 5-formamido-1-(5-phospho-D-ribosyl)imidazole-4-carboxamide [RHEA:18445]
  (6R)-10-formyltetrahydrofolate + 5-amino-1-(5-phospho-beta-D-ribosyl)imidazole-4-carboxamide = 5-formamido-1-(5-phospho-D-ribosyl)imidazole-4-carboxamide + (6S)-5,6,7,8-tetrahydrofolate [RHEA:22192]

Sub-pathway: N(1)-(5-phospho-D-ribosyl)glycinamide from 5-phospho-alpha-D-ribose 1-diphosphate
Step 1 of 2: amidophosphoribosyltransferase (EC 2.4.2.14). Genes: purF (GT348_02010, A0A6P1NEA4)
  5-phospho-beta-D-ribosylamine + L-glutamate + diphosphate = 5-phospho-alpha-D-ribose 1-diphosphate + L-glutamine + H2O [RHEA:14905]
Step 2 of 2: phosphoribosylamine--glycine ligase (EC 6.3.4.13). Genes: purD (GT348_02400, A0A6P1NA32)
  5-phospho-beta-D-ribosylamine + glycine + ATP = N(1)-(5-phospho-beta-D-ribosyl)glycinamide + ADP + phosphate + H(+) [RHEA:17453]

Sub-pathway: N(2)-formyl-N(1)-(5-phospho-D-ribosyl)glycinamide from N(1)-(5-phospho-D-ribosyl)glycinamide (10-formyl THF route)
Step 1 of 1: phosphoribosylglycinamide formyltransferase 1 (EC 2.1.2.2). Genes: purN (GT348_03235, A0A6P1NIL1)
  N(1)-(5-phospho-beta-D-ribosyl)glycinamide + (6R)-10-formyltetrahydrofolate = N(2)-formyl-N(1)-(5-phospho-beta-D-ribosyl)glycinamide + (6S)-5,6,7,8-tetrahydrofolate + H(+) [RHEA:15053]

Sub-pathway: 5-amino-1-(5-phospho-D-ribosyl)imidazole from N(2)-formyl-N(1)-(5-phospho-D-ribosyl)glycinamide
Step 1 of 2: phosphoribosylformylglycinamidine synthase (EC 6.3.5.3). Genes: purS (GT348_03680, A0A6P1NAQ9), purL (GT348_03695, A0A6P1NDE5)
  N(2)-formyl-N(1)-(5-phospho-beta-D-ribosyl)glycinamide + L-glutamine + ATP + H2O = 2-formamido-N(1)-(5-O-phospho-beta-D-ribosyl)acetamidine + L-glutamate + ADP + phosphate + H(+) [RHEA:17129]
Step 1 of 2: phosphoribosylformylglycinamidine synthase (EC 6.3.5.3); glutaminase (EC 3.5.1.2). Genes: purQ (GT348_03690, A0A6P1ND97)
  N(2)-formyl-N(1)-(5-phospho-beta-D-ribosyl)glycinamide + L-glutamine + ATP + H2O = 2-formamido-N(1)-(5-O-phospho-beta-D-ribosyl)acetamidine + L-glutamate + ADP + phosphate + H(+) [RHEA:17129]
  L-glutamine + H2O = L-glutamate + NH4(+) [RHEA:15889]
Step 2 of 2: phosphoribosylformylglycinamidine cyclo-ligase (EC 6.3.3.1). Genes: purM (GT348_03240, A0A6P1NKL9)
  2-formamido-N(1)-(5-O-phospho-beta-D-ribosyl)acetamidine + ATP = 5-amino-1-(5-phospho-beta-D-ribosyl)imidazole + ADP + phosphate + H(+) [RHEA:23032]

Sub-pathway: 5-amino-1-(5-phospho-D-ribosyl)imidazole-4-carboxylate from 5-amino-1-(5-phospho-D-ribosyl)imidazole (N5-CAIR route)
Step 1 of 2: 5-(carboxyamino)imidazole ribonucleotide synthase (EC 6.3.4.18). Genes: purK (GT348_03955, A0A6P1NKY2)
  5-amino-1-(5-phospho-beta-D-ribosyl)imidazole + hydrogencarbonate + ATP = 5-carboxyamino-1-(5-phospho-D-ribosyl)imidazole + ADP + phosphate + 2 H(+) [RHEA:19317]
Step 2 of 2: 5-(carboxyamino)imidazole ribonucleotide mutase (EC 5.4.99.18). Genes: purE (GT348_03960, A0A6P1NIP2)
  5-carboxyamino-1-(5-phospho-D-ribosyl)imidazole + H(+) = 5-amino-1-(5-phospho-D-ribosyl)imidazole-4-carboxylate [RHEA:13193]

Sub-pathway: 5-amino-1-(5-phospho-D-ribosyl)imidazole-4-carboxamide from 5-amino-1-(5-phospho-D-ribosyl)imidazole-4-carboxylate
Step 1 of 2: phosphoribosylaminoimidazolesuccinocarboxamide synthase (EC 6.3.2.6). Genes: purC (GT348_03675, A0A6P1NA35)
  5-amino-1-(5-phospho-D-ribosyl)imidazole-4-carboxylate + L-aspartate + ATP = (2S)-2-[5-amino-1-(5-phospho-beta-D-ribosyl)imidazole-4-carboxamido]succinate + ADP + phosphate + 2 H(+) [RHEA:22628]
Step 2 of 2: adenylosuccinate lyase (EC 4.3.2.2). Genes: GT348_03670 (A0A6P1NG80)
  N(6)-(1,2-dicarboxyethyl)-AMP = fumarate + AMP [RHEA:16853]
  (2S)-2-[5-amino-1-(5-phospho-beta-D-ribosyl)imidazole-4-carboxamido]succinate = 5-amino-1-(5-phospho-beta-D-ribosyl)imidazole-4-carboxamide + fumarate [RHEA:23920]

Pathway: IMP biosynthesis via de novo pathway (purine metabolism) in Aristophania vespae.
